Organism: Atribacter laminatus. Proteins placed by automatic annotation (unreviewed entries).

Sub-pathway: D-glyceraldehyde 3-phosphate and acetaldehyde from 2-deoxy-alpha-D-ribose 1-phosphate
Step 2 of 2: deoxyribose-phosphate aldolase (EC 4.1.2.4). Genes: deoC_1 (RT761_00616, A0A7T1AK65), deoC2 (RT761_01714, A0A7T1AM85), deoC_2 (RT761_02012, A0A7T1AMT7)
  2-deoxy-D-ribose 5-phosphate = D-glyceraldehyde 3-phosphate + acetaldehyde [RHEA:12821]

Pathway: 2-deoxy-D-ribose 1-phosphate degradation (carbohydrate degradation) in Atribacter laminatus.
